Peptidoglycan recycling in Parenemella sanctibonifatiensis

Class: Cell wall biogenesis. Proteins placed by automatic annotation (unreviewed entries).

Member: anhydro-N-acetylmuramic acid kinase (EC 2.7.1.170). Genes: anmK (CGZ91_13180, A0A255EBC5)
  1,6-anhydro-N-acetyl-beta-muramate + ATP + H2O = N-acetyl-D-muramate 6-phosphate + ADP + H(+) [RHEA:24952]
